Ether lipid metabolism - Salmonella sp. SSDFZ69
KEGG pathway salz00565
Organism: Salmonella sp. SSDFZ69 (Prokaryotes > Bacteria > Enterobacteria > Salmonella)
The steps and any description are KEGG's general ones. This genome's genes are matched to them by orthology.
Class: Metabolism > Lipid metabolism

Reactions:
* O-1-Alk-1-enyl-2-acyl-sn-glycero-3-phosphoethanolamine => 1-(1-Alkenyl)-sn-glycero-3-phosphoethanolamine. O-1-Alk-1-enyl-2-acyl-sn-glycero-3-phosphoethanolamine + H2O <=> 1-(1-Alkenyl)-sn-glycero-3-phosphoethanolamine + Carboxylate (R07379, EC 3.1.1.4). Catalysed by phospholipase A1/A2: EOS98_22545.
* 1-Radyl-2-acyl-sn-glycero-3-phosphocholine => 1-Organyl-2-lyso-sn-glycero-3-phosphocholine. 1-Radyl-2-acyl-sn-glycero-3-phosphocholine + H2O <=> 1-Organyl-2-lyso-sn-glycero-3-phosphocholine + Carboxylate (R07387, EC 3.1.1.4). Catalysed by phospholipase A1/A2: EOS98_22545.
